Organism: Pseudidiomarina salinarum. Proteins placed by automatic annotation (unreviewed entries).

Member: anhydro-N-acetylmuramic acid kinase (EC 2.7.1.170). Genes: anmK (IDSA_09860, A0A094L6M6)
  1,6-anhydro-N-acetyl-beta-muramate + ATP + H2O = N-acetyl-D-muramate 6-phosphate + ADP + H(+) [RHEA:24952]

Pathway: 1,6-anhydro-N-acetylmuramate degradation (amino-sugar metabolism) in Pseudidiomarina salinarum.
